4-aminobutanoate degradation in Dothistroma septosporum NZE10

Class: Amino-acid degradation. Proteins placed by automatic annotation (unreviewed entries).

Member: succinate-semialdehyde dehydrogenase (NAD(+)) (EC 1.2.1.24); succinate-semialdehyde dehydrogenase [NAD(P)(+)] (EC 1.2.1.16); succinate-semialdehyde dehydrogenase (NADP(+)) (EC 1.2.1.79). Genes: DOTSEDRAFT_39994 (N1Q0B6)
  succinate semialdehyde + NAD(+) + H2O = succinate + NADH + 2 H(+) [RHEA:13217]
  succinate semialdehyde + NADP(+) + H2O = succinate + NADPH + 2 H(+) [RHEA:13213]
